MECP2
Organism: Homo sapiens

Predicted complexes listed under this subunit:
MECP2, RABL6 [hu.MAP3]
MECP2, NMNAT1 [hu.MAP3]
MECP2, NMNAT1, ZC3H4 [hu.MAP3]
CAT, MECP2, HSD17B4, FIS1 [Havugimana2012]